One subsystem of EMBL GEMs Acinetobacter celticus ANC 4603, a genome-scale metabolic model of Acinetobacter celticus ANC 4603: 3 reactions and 5 genes.
The model file names no subsystems; reactions are grouped by the subsystem or pathway that their identifiers have in BiGG, VMH, KEGG or MetaCyc, so a group may be only a fragment of its pathway.

- Crotonoyl-CoA + H+ + NADH → Butanoyl-CoA + NAD+ in the cytosol. Acyl-CoA dehydrogenase (butanoyl-CoA) (EC 1.3.99.2), encoded by WP_068887100.1 or WP_068887157.1 or WP_068889830.1.
- H+ + Trans-Hex-2-enoyl-CoA + NADH → Hexanoyl-CoA (n-C6:0CoA) + NAD+ in the cytosol. Acyl-CoA dehydrogenase (hexanoyl-CoA) (EC 1.3.1.44), encoded by WP_068887157.1 or WP_068887225.1 or WP_068889830.1.
- ATP + CoA + Tetradecanoate (n-C14:0) → AMP + Diphosphate + Tetradecanoyl-CoA (n-C14:0CoA) in the cytosol. Fatty acid  CoA ligase  tetradecanoate, encoded by WP_068885411.1.

Subsystem: Fatty Acid Degradation